RNA biosynthesis > RNA polymerase III-dependent transcription > TFIIIc transcription factor complex > component TFC4/Tau131
Olea europaea, MapMan bin assignment (PLAZA 5.0)

Identifier: 15.4.4.4
Parent bin: RNA biosynthesis > RNA polymerase III-dependent transcription > TFIIIc transcription factor complex

Genes assigned to this bin (3):
- Oeu019664.1
- Oeu035042.1
- Oeu026515.1
